Sulfur metabolism - Clostridium estertheticum
KEGG pathway ceu00920
Organism: Clostridium estertheticum (Prokaryotes > Bacteria > Clostridia > Clostridium)
The steps and any description are KEGG's general ones. This genome's genes are matched to them by orthology.
Class: Metabolism > Energy metabolism

[Cysteine biosynthesis, serine => cysteine (module M00021, complete in this genome)]
1) L-Serine => O-Acetyl-L-serine. L-Serine + Acetyl-CoA <=> O-Acetyl-L-serine + CoA (R00586, EC 2.3.1.30). Catalysed by serine O-acetyltransferase: A7L45_01400.
2) O-Acetyl-L-serine + Hydrogen sulfide => L-Cysteine. O-Acetyl-L-serine + Hydrogen sulfide <=> L-Cysteine + Acetate (R00897, EC 2.5.1.47). Catalysed by cysteine synthase: A7L45_01395.

[Assimilatory sulfate reduction, sulfate => H2S (module M00176, partly present)]
1) Sulfate <=> Adenylyl sulfate. ATP + Sulfate <=> Diphosphate + Adenylyl sulfate (R00529, EC 2.7.7.4). Catalysed by sulfate adenylyltransferase subunit 1: A7L45_10260; sulfate adenylyltransferase subunit 2: A7L45_10255.
2) Adenylyl sulfate => 3'-Phosphoadenylyl sulfate. ATP + Adenylyl sulfate <=> ADP + 3'-Phosphoadenylyl sulfate (R00509, EC 2.7.1.25). Catalysed by adenylylsulfate kinase: A7L45_10240.
3) 3'-Phosphoadenylyl sulfate => Sulfite. Reaction R02021. No gene is listed for this step.
4) Sulfite <=> Hydrogen sulfide. Hydrogen sulfide + 3 NADP+ + 3 H2O <=> Sulfite + 3 NADPH + 3 H+ (R00858, EC 1.8.1.2). Catalysed by anaerobic sulfite reductase subunit C: A7L45_20580; anaerobic sulfite reductase subunit A: A7L45_20590; anaerobic sulfite reductase subunit B: A7L45_20585. Alternatively: Hydrogen sulfide + 6 Oxidized ferredoxin + 3 H2O <=> Sulfite + 6 Reduced ferredoxin + 6 H+ (R00859, EC 1.8.7.1). Catalysed by sulfite reductase (ferredoxin): A7L45_06150.

[Further reactions]
Adenylyl sulfate <=> Sulfite. AMP + Sulfite + FAD <=> Adenylyl sulfate + FADH2 (R08553, EC 1.8.99.2). Catalysed by adenylylsulfate reductase, subunit A: A7L45_10245; adenylylsulfate reductase, subunit B: A7L45_10250.
Sulfite <=> Hydrogen sulfide. Sulfite + 3 NADH + 3 H+ <=> Hydrogen sulfide + 3 NAD+ + 3 H2O (R10146). Catalysed by anaerobic sulfite reductase subunit C: A7L45_20580; anaerobic sulfite reductase subunit A: A7L45_20590; anaerobic sulfite reductase subunit B: A7L45_20585.
O-Succinyl-L-homoserine + Hydrogen sulfide => Succinate + L-Homocysteine. O-Succinyl-L-homoserine + Hydrogen sulfide <=> L-Homocysteine + Succinate (R01288, EC 2.5.1.48). Catalysed by cystathionine gamma-synthase: A7L45_03425.
L-Homoserine => O-Succinyl-L-homoserine. Succinyl-CoA + L-Homoserine <=> CoA + O-Succinyl-L-homoserine (R01777, EC 2.3.1.46). Catalysed by homoserine O-succinyltransferase/O-acetyltransferase: A7L45_05000.

[Other genes on the map]
A7L45_10225: sulfate ABC transporter substrate-binding protein [K15553]
A7L45_10235: sulfate ABC transporter permease [K15554]
A7L45_10230: nitrate/sulfonate/bicarbonate ABC transporter ATP-binding protein [K15555; EC 7.6.2.14]

[Modules complete in this genome]
Cysteine biosynthesis, serine => cysteine (M00021)
